AMP biosynthesis via de novo pathway in Caulobacter vibrioides NA1000

Class: Purine metabolism. Proteins placed by automatic annotation (unreviewed entries).

Sub-pathway: AMP from IMP
Step 2 of 2: adenylosuccinate lyase (EC 4.3.2.2). Genes: CCNA_02572 (A0A0H3CCG5)
  (2S)-2-[5-amino-1-(5-phospho-beta-D-ribosyl)imidazole-4-carboxamido]succinate = 5-amino-1-(5-phospho-beta-D-ribosyl)imidazole-4-carboxamide + fumarate [RHEA:23920]
  N(6)-(1,2-dicarboxyethyl)-AMP = fumarate + AMP [RHEA:16853]
